cyanide detoxification I

Organism: Solanum tuberosum
Source: PotatoCyc table of 20230103 (computationally predicted pathway/genome database)

Steps:
1. L-cysteine + hydrogen cyanide => hydrogen sulfide + 3-cyano-L-alanine + H+ (EC 4.4.1.9; L-3-CYANOALANINE-SYNTHASE-RXN)
   enzyme: β-cyanoalanine synthase, encoded by Soltu.DM.01G033780, Soltu.DM.01G042170, Soltu.DM.10G006300
2. H+ + 2 H2O + 3-cyano-L-alanine => ammonium + L-aspartate (EC 3.5.5.4; 3.5.5.4-RXN)
   enzyme: β-cyano-L-alanine nitrilase, encoded by Soltu.DM.11G022140
3. H+ + H2O + 3-cyano-L-alanine <=> L-asparagine (EC 4.2.1.65; 3-CYANOALANINE-HYDRATASE-RXN)
   enzyme: β-cyano-L-alanine hydratase, encoded by Soltu.DM.11G022140
   follows step 1

Genes (4): Soltu.DM.01G033780, Soltu.DM.01G042170, Soltu.DM.10G006300, Soltu.DM.11G022140

Identifier: ASPSYNII-PWY
Synonyms: asparagine biosynthesis II; β-cyanoalanine biosynthesis; cyanide detoxification
Pathway class: Degradation/Utilization/Assimilation - Other; L-asparagine Biosynthesis; Cyanide Detoxification
Linked pathways: hydrogen cyanide -> cyanide degradation
Evidence in the reference record: computational, curator inference
References: PMID 16786295, 11060302, 10889265

Summary (from the reference record of this pathway):
Since the early 1960s, studies have shown that C-14 labelled hydrocyanic acid can be incorporated to asparagine in the seedlings of an array of plants, including sorghum, barley, pea, flax, and soybean [PMID 4798760]. Enzymes that catalyze the two sequential reactions, β-cyanoalanine synthase and β-cyanoalanine hydrolase have been isolated and their enzyme activities have been confirmed in Arabidopsis and other higher plants[PMID 4627358, 11060302, 1055433, 10845460, 10889265]. However the significance of this pathway in asparagine biosynthesis is still not clear. It is argued that it may only serve a role in cyanide detoxification[PMID 4627358, 11060302]. Cyanide is toxic to all living cells. It is a by-product of ethylene biosynthesis in plants (see ethene biosynthesis I (plants)) and is detoxified to β-cyanoalanine, a non-protein amino acid. β-cyanoalanine is wide-spread in higher plants and is neurotoxic to many animals. It can serve as a plant defense molecule against predators. In many plants, β-cyanoalanine can be further metabolized to asparagine and aspartate[PMID 11060302]. In addition to be a byproduct of ethylene biosynthesis, cyanide is also released from cyanogenic plants, as a defense mechanism (see linamarin degradation).
